Organism: Olleya Bg11-27, genome GCF_002831645.1 (Bacteroidota); 9 of 9 orthologous groups of one pathway present.

- LpxA, Acyl-[acyl carrier protein]--UDP-N-acetylglucosamine O-acyltransferase (COG1043; EC 2.3.1.129): CW732_RS13500 (WP_090841073.1, 261 aa)
- LpxC, UDP-3-O-acyl-N-acetylglucosamine deacetylase (COG0774; EC 3.5.1.108): CW732_RS13505 (WP_101018730.1, 468 aa)
- LpxD, UDP-3-O-[3-hydroxymyristoyl] glucosamine N-acyltransferase (COG1044; EC 2.3.1.191): CW732_RS07945 (WP_101017580.1, 213 aa), CW732_RS13490 (WP_101018728.1, 311 aa), CW732_RS13510 (WP_101018731.1, 342 aa)
- LpxB, Lipid A disaccharide synthetase (COG0763; EC 2.4.1.182): CW732_RS05795 (WP_101016744.1, 370 aa)
- LpxK, Tetraacyldisaccharide-1-P 4'-kinase (Lipid A 4'-kinase) (COG1663; EC 2.7.1.130): CW732_RS07105 (WP_101017247.1, 334 aa)
- KdsA, 3-deoxy-D-manno-octulosonic acid (KDO) 8-phosphate synthase (COG2877; EC 2.5.1.55): CW732_RS18320 (WP_090841388.1, 272 aa)
- KdsB, CMP-2-keto-3-deoxyoctulosonic acid synthetase (COG1212; EC 2.7.7.38): CW732_RS11510 (WP_101018365.1, 242 aa)
- KdtA, 3-deoxy-D-manno-octulosonic-acid transferase (COG1519; EC 2.4.99.12;EC 2.4.99.13): CW732_RS00295 (WP_101015280.1, 410 aa)
- LpxP, Palmitoleoyl-ACP: Kdo2-lipid-IV acyltransferase (COG1560; EC 2.3.1.242): CW732_RS15525 (WP_101019229.1, 296 aa)

Pathway or system: Lipid A biosynthesis.
